Organism: Longimicrobium terrae. Proteins placed by automatic annotation (unreviewed entries).

Sub-pathway: (R)-pantoate from 3-methyl-2-oxobutanoate
Step 1 of 2: 3-methyl-2-oxobutanoate hydroxymethyltransferase (EC 2.1.2.11). Genes: panB (HNQ61_005081, A0A841H644)
  (6R)-5,10-methylene-5,6,7,8-tetrahydrofolate + 3-methyl-2-oxobutanoate + H2O = 2-dehydropantoate + (6S)-5,6,7,8-tetrahydrofolate [RHEA:11824]
Step 2 of 2: 2-dehydropantoate 2-reductase (EC 1.1.1.169). Genes: HNQ61_003055 (A0A841H041), HNQ61_003309 (A0A841H0Y2)
  (R)-pantoate + NADP(+) = 2-dehydropantoate + NADPH + H(+) [RHEA:16233]

Sub-pathway: beta-alanine from L-aspartate
Step 1 of 1: aspartate 1-decarboxylase (EC 4.1.1.11). Genes: panD (HNQ61_005083, A0A841H6C7)
  L-aspartate + H(+) = beta-alanine + CO2 [RHEA:19497]

Sub-pathway: (R)-pantothenate from (R)-pantoate and beta-alanine
Step 1 of 1: pantoate--beta-alanine ligase (AMP-forming) (EC 6.3.2.1). Genes: panC (HNQ61_005082, A0A841H5A8)
  (R)-pantoate + beta-alanine + ATP = (R)-pantothenate + AMP + diphosphate + H(+) [RHEA:10912]

Pathway: (R)-pantothenate biosynthesis (cofactor biosynthesis) in Longimicrobium terrae.
